Fatty acid biosynthesis
Organism: Danio rerio. WikiPathways WP357.
This pathway was inferred from Homo sapiens pathway WP357.gpml (WP357_r141717) with a 90.0% conversion rate.
Classified as: fatty acid biosynthetic pathway

The production of fatty acids from acetyl-CoA and NADPH through the use of enzymes known as fatty acid synthases is referred to as fatty acid synthesis. This biological process occurs within the cytoplasm of cells. The majority of acetyl-CoA that is transformed into fatty acids originates from carbohydrates through the glycolytic pathway.

Proteins on this pathway have targeted assays available via the CPTAC Assay Portal.

Steps of the pathway (the order is not curated; it follows the arrows of the diagram):
1. Pyruvate -> Oxaloacetate (catalysed by pcxb)
2. Pyruvate -> [TCA cycle]
3. Oxaloacetate -> [TCA cycle]
4. [TCA cycle] -> Citrate
5. Citrate -> Acetyl-CoA (catalysed by aclyb)
6. Acetyl-CoA -> Acetyl-ACP (catalysed by fasn)
7. Acetyl-CoA -> Malonyl-CoA (catalysed by (acacb, acaca))
8. Acetyl-ACP -> acss2 (catalysed by fasn)
9. acss2 -> Acetoacetyl-ACP
10. Acetoacetyl-ACP -> Beta-hydroxybutyryl (catalysed by fasn)
11. Beta-hydroxybutyryl -> Crotonoyl-ACP (catalysed by fasn)
12. Crotonoyl-ACP -> Butyryl-ACP (catalysed by fasn)
13. Butyryl-ACP -> Palmitoyl-ACP (dashed line)
14. Butyryl-ACP -> Malonyl-CoA (dashed line)
15. Palmitoyl-ACP -> Palmitate (catalysed by fasn)
16. Palmitate -> 3-ketoacyl-CoA (catalysed by CABZ01065076.1)
17. 3-ketoacyl-CoA => 3-L-Hydroxyacyl-CoA (catalysed by hadh; Rhea 22434)
18. 3-L-Hydroxyacyl-CoA -> Trans-delta2-enoyl-CoA (catalysed by (echs1, ECHDC3, ech1, ECHDC1, echdc2))
19. Trans-delta2-enoyl-CoA -> Acyl-CoA (n+2) (catalysed by (pecr, decr1, mecr))
20. Acyl-CoA (n+2) -> Long-chain fatty acid (catalysed by scd)
21. Long-chain fatty acid -> Fatty acyl CoA (catalysed by (ACSL6, acsl3b, LO018363.1, acss2, acsl5, acsl4b))
22. Fatty acyl CoA -> [Triacylglyceride synthesis pathway] (dashed line)
23. Malonyl-CoA -> Malonyl-ACP (catalysed by fasn)
24. Malonyl-ACP -> Acetoacetyl-ACP (catalysed by fasn)

Gene products (22): acss2, fasn, acsl6, echs1, pecr, echdc3, hadh, acsl3b, LO018363.1, aclyb, scd, ech1, acacb, acsl5, acaca, echdc1, decr1, echdc2, CABZ01065076.1, acsl4b, mecr, pcxb

Small molecules: Acetoacetyl-ACP, Acetyl-ACP, 3-ketoacyl-CoA, Trans-delta2-enoyl-CoA, Palmitoyl-ACP, Pyruvate, Oxaloacetate, Butyryl-ACP, Palmitate, Fatty acyl CoA, Long-chain fatty acid, Citrate, Crotonoyl-ACP, Beta-hydroxybutyryl, Malonyl-ACP, 3-L-Hydroxyacyl-CoA, Malonyl-CoA, Acyl-CoA (n+2), Acetyl-CoA

Linked pathways: TCA cycle; Triacylglyceride synthesis pathway
Diagram labels: Mitochondrion; Cytosol; 6 iterations; Less than 6 iterations
Notes on components:
- 3-ketoacyl-CoA: aka 3-oxo-fatty acyl-CoA(4−)
- Crotonoyl-ACP: aka (3R)-3-Hydroxybutanoyl-[acyl-carrier protein]
- Malonyl-CoA: Used in small tissue samples as [14C] isotope tracer to improve sensiticity of FASN activity. [https://doi.org/10.1515/bchm3.1986.367.2.905]
Literature for components:
- fasn: PMID 3790257
- Malonyl-CoA: PMID 3790257
References:
- Weiss L et al. (1986) Fatty-acid biosynthesis in man, a pathway of minor importance. Purification, optimal assay conditions, and organ distribution of fatty-acid synthase. Biol Chem Hoppe Seyler. PMID 3790257